AGORA2 Lachnospiraceae nov ERR2230114: Lysine metabolism
Organism: Lachnospiraceae nov ERR2230114
6 reactions and 5 genes.
Reactions are grouped by the subsystem they have in other AGORA2 strains.

1. L,L-diaminopimelate aminotransferase (26DAPLLAT), EC 2.6.1.83
   LL-2,6-Diaminoheptanedioate + 2-Oxoglutarate <-> L-glutamate + H2O + H+ + 2,3,4,5-Tetrahydrodipicolinate  (cytoplasm)
   Genes: ERR2230114.contigs.RAST.CDS.2421
   MetaNetX MNXR33992

2. succinyldiaminopimelate transaminase (SDPTA), EC 2.6.1.17
   2-Oxoglutarate + N-Succinyl-LL-2,6-diaminoheptanedioate <-> L-glutamate + N-Succinyl-2-L-amino-6-oxoheptanedioate  (cytoplasm)
   Genes: ERR2230114.contigs.RAST.CDS.993
   MetaNetX MNXR32377

3. diaminopimelate epimerase (DAPE), EC 5.1.1.7
   LL-2,6-Diaminoheptanedioate <-> meso-2,6-Diaminoheptanedioate  (cytoplasm)
   Genes: ERR2230114.contigs.RAST.CDS.1749
   MetaNetX MNXR1432

4. diaminopimelate decarboxylase (DAPDC), EC 4.1.1.20
   meso-2,6-Diaminoheptanedioate + H+ -> CO2 + L-lysine  (cytoplasm)
   Genes: ERR2230114.contigs.RAST.CDS.1307
   MetaNetX MNXR1430

5. lysine decarboxylase (LYSDC), EC 4.1.1.18
   H+ + L-lysine -> 1,5-Diaminopentane + CO2  (cytoplasm)
   Genes: ERR2230114.contigs.RAST.CDS.1854
   MetaNetX MNXR3346

6. L-2-Amino-6-oxopimelate conversion to 2,3,4,5-Tetrahydrodipicolinate (spontaneous) (L2A6ODs)
   L-2-Amino-6-oxopimelate -> H2O + H+ + 2,3,4,5-Tetrahydrodipicolinate  (cytoplasm)
   MetaNetX MNXR15641

Genes: ERR2230114.contigs.RAST.CDS.2421, ERR2230114.contigs.RAST.CDS.1307, ERR2230114.contigs.RAST.CDS.1749, ERR2230114.contigs.RAST.CDS.1854, ERR2230114.contigs.RAST.CDS.993